A KEGG organism pathway
Organism: Dryobates pubescens (Downy woodpecker) (Eukaryotes > Animals > Birds > other Telluraves)
The steps and any description are KEGG's general ones. This genome's genes are matched to them by orthology.

Interactions and regulation (reference wiring, genes placed by orthology):
  Key: -> activation, -| inhibition, => induced expression, =| repressed expression, --- binding, -+- dissociation, ..> indirect effect, -/- lost interaction, ... state change.
  MMAB -> Cob(II)alamin (binding/association)
  Cobamide coenzyme -> MMUT
  Cobamide coenzyme --- MMAA
  MMAA --- MMUT
  104296265 [CBLIF] --- Cyanocobalamin/Methylcobalamin/Cobamide coenzyme
  TCN2 --- Cyanocobalamin/Methylcobalamin/Cobamide coenzyme
  TCN2 -+- Cyanocobalamin/Methylcobalamin/Cobamide coenzyme
  Hydroxocobalamin/Cyanocobalamin/Methylcobalamin -> MMACHC (binding/association)
  Cob(II)alamin --- MMADHC
  Cob(II)alamin -> MMADHC (binding/association)
  MMADHC ... Cob(II)alamin
  [Methionine synthase]-cob(II)alamin -> MTRR (binding/association)

Genes:
  104296265: gastric intrinsic factor-like [K14615]
  TCN2 (104309028): transcobalamin-2 [K14619]
  LMBRD1 (104296709): probable lysosomal cobalamin transporter [K14617]
  ABCD4 (104308198): ATP-binding cassette sub-family D member 4 [K05678; EC 7.6.2.8]
  MMACHC (104301571): LOW QUALITY PROTEIN: methylmalonic aciduria and homocystinuria type C protein [K14618; EC 1.16.1.6, 2.5.1.151]
  MMADHC (104308274): methylmalonic aciduria and homocystinuria type D protein, mitochondrial [K26006]
  MMAB (104308507): cob(I)yrinic acid a,c-diamide adenosyltransferase, mitochondrial [K00798; EC 2.5.1.17]
  MMAA (104296886): methylmalonic aciduria type A protein, mitochondrial [K07588; EC 3.6.5.-]
  MMUT (104304538): methylmalonyl-CoA mutase, mitochondrial [K01847; EC 5.4.99.2]
  MTRR (104299268): methionine synthase reductase [K00597; EC 1.16.1.8]
  MTR (104304555): methionine synthase [K00548; EC 2.1.1.13]
  ZNF143 (104304381): zinc finger protein 143 isoform X1 [K20828]
  PRDX1 (104301572): peroxiredoxin-1 [K13279; EC 1.11.1.24]

Name of this pathway: Cobalamin transport and metabolism - Dryobates pubescens (Downy woodpecker)
KEGG pathway dpub04980
Class: Organismal Systems > Digestive system
